Cell cycle organisation > mitosis and meiosis > sister chromatid separation > cohesin regulator complex
Triticum turgidum, MapMan bin assignment (PLAZA 5.0)

Identifier: 13.3.4.1
Parent bin: Cell cycle organisation > mitosis and meiosis > sister chromatid separation
Child terms with annotated genes: Cell cycle organisation > mitosis and meiosis > sister chromatid separation > cohesin regulator complex > component SMC1/TTN8 (2); Cell cycle organisation > mitosis and meiosis > sister chromatid separation > cohesin regulator complex > component SMC3/TTN7 (4); Cell cycle organisation > mitosis and meiosis > sister chromatid separation > cohesin regulator complex > mitotic-specific Kleisin-type component SCC1 (6); Cell cycle organisation > mitosis and meiosis > sister chromatid separation > cohesin regulator complex > meiotic-specific Kleisin-type component SYN1 (2); Cell cycle organisation > mitosis and meiosis > sister chromatid separation > cohesin regulator complex > component SCC3 (2)

Cell cycle organisation > mitosis and meiosis > sister chromatid separation > cohesin regulator complex > component SMC1/TTN8 (2):
TRITD7Bv1G105640, TRITD7Av1G142620

Cell cycle organisation > mitosis and meiosis > sister chromatid separation > cohesin regulator complex > component SMC3/TTN7 (4):
TRITD1Av1G225400, TRITD1Bv1G223170, TRITD2Av1G258810, TRITD2Bv1G221380

Cell cycle organisation > mitosis and meiosis > sister chromatid separation > cohesin regulator complex > mitotic-specific Kleisin-type component SCC1 (6):
TRITD2Bv1G172800, TRITD3Av1G232640, TRITD3Bv1G220550, TRITD5Av1G174930, TRITD5Bv1G165350, TRITD5Bv1G165370

Cell cycle organisation > mitosis and meiosis > sister chromatid separation > cohesin regulator complex > meiotic-specific Kleisin-type component SYN1 (2):
TRITD1Av1G222170, TRITD1Bv1G219610

Cell cycle organisation > mitosis and meiosis > sister chromatid separation > cohesin regulator complex > component SCC3 (2):
TRITD4Av1G086860, TRITD4Bv1G064780
